Xam_Biomass&Xanthan(completed_mar15)_model (davidoctaviobotero/Xpm_metabolic_model), a genome-scale metabolic model of Xanthomonas phaseoli pv. manihotis str. CIO151: subsystems with one or two reactions
The model file names no subsystems; reactions are grouped by the subsystem or pathway that their identifiers have in BiGG, VMH, KEGG or MetaCyc, so a group may be only a fragment of its pathway.

1. 10-Formyltetrahydrofolate:L-glutamate ligase (ADP-forming), EC 6.3.2.17
   10-Formyltetrahydrofolate + ATP C10H12N5O13P3 + L-Glutamate -> 10-Formyltetrahydrofolyl L-glutamate + ADP C10H12N5O10P2 + H+ + Phosphate  (cytosol)
   Genes: 1185660.4.peg.1057 and 1185660.4.peg.1057
Subsystem: Folate biosynthesis

1. 2 HydroxybutyrateNAD oxidoreductase, EC 1.1.1.27
   2-Oxobutanoate + H+ + NADH <-> 2 Hydroxybutyrate C4H7O3 + NAD+  (cytosol)
   Genes: 1185660.4.peg.109
2. Acetoacetyl-CoA:acetate CoA-transferase, EC 6.2.1.16
   Acetoacetate + ATP C10H12N5O13P3 + CoA -> Acetoacetyl-CoA + AMP C10H12N5O7P + Diphosphate  (cytosol)
   Genes: (1185660.4.peg.1922 or 1185660.4.peg.3392) and unknown gene
Subsystem: Propanoate metabolism

1. 4-Aminobutyraldehyde:NAD+ oxidoreductase, EC 1.2.1, 1.2.1.3
   4-Aminobutanal + H2O + NADP+ -> 4-Aminobutanoate + 2 H+ + NADPH  (cytosol)
   Genes: 1185660.4.peg.4079 or 1185660.4.peg.911 or 1185660.4.peg.4080 or 1185660.4.peg.4081
Subsystem: Urea cycle and metabolism of amino groups

1. 5,6-dihydro-5-fluorouracil amidohydrolase, EC 3.5.2.2
   Alpha-Fluoro-beta-ureidopropionic acid + H+ <-> 5,6-Dihydro-5-fluorouracil + H2O  (cytosol)
   Genes: 1185660.4.peg.3381 or 1185660.4.peg.2831 or 1185660.4.peg.2895 or 1185660.4.peg.2778
2. 5-fluorouracil phosphoribosyltransferase, EC 2.4.2.10
   5-Fluorouridine monophosphate + Diphosphate <-> 5-Fluorouracil + 5-Phospho-alpha-D-ribose 1-diphosphate  (cytosol)
   Genes: 1185660.4.peg.1060
Subsystem: Drug metabolism - other enzymes

1. Acetoacetyl CoA reductase, EC 1.1.1.36
   (R)-3-Hydroxybutyryl-CoA + NADP+ <-> Acetoacetyl-CoA + H+ + NADPH  (cytosol)
   Genes: (1185660.4.peg.2053 or 1185660.4.peg.3317) or (1185660.4.peg.3317 or 1185660.4.peg.2053)
Subsystem: PHB byosynthesis

1. Acyl-CoA dehydrogenase (hexadecanoyl-CoA)
   H+ + Trans-Hexadec-2-enoyl-CoA + NADH -> NAD+ + Palmitoyl-CoA (n-C16:0CoA)  (cytosol)
   Genes: 1185660.4.peg.2776
Subsystem: Lipids

1. Acylphosphatase (2), EC 3.6.1.7
   Acetyl phosphate + H2O -> Acetate + H+ + Phosphate  (cytosol)
   Genes: 1185660.4.peg.966
Subsystem: Pyruvate Met

1. ATP:FMN adenylyltransferase, EC 2.7.7.2
   ATP C10H12N5O13P3 + FMN C17H19N4O9P + H+ -> FAD + Diphosphate  (cytosol)
   Genes: 1185660.4.peg.2974 and 1185660.4.peg.2974
Subsystem: Cofactor biosynthesis: Riboflavin biosynthesis

1. Phosphoribosylaminoimidazole carboxylase, EC 4.1.1.21
   5-amino-1-(5-phospho-D-ribosyl)imidazole-4-carboxylate + H+ -> 5-amino-1-(5-phospho-D-ribosyl)imidazole + CO2  (cytosol)
   Genes: (1185660.4.peg.2586 and 1185660.4.peg.2585) or 1185660.4.peg.2585 or 1185660.4.peg.2586
Subsystem: IMP Biosynthesis

1. 2-oxoglutarate dehydrogenase E2 component, EC 2.3.1.61
   Dihydrolipoamide C8H17NOS2 + Succinyl-CoA <-> CoA + S Succinyldihydrolipoamide C12H20NO4S2  (cytosol)
   Genes: 1185660.4.peg.1388 or 1185660.4.peg.1387
Subsystem: TCA cycle

1. Aminoacetaldehyde oxidation
   Aminoacetaldehyde + H2O + NAD+ -> Glycine + 2 H+ + NADH  (cytosol)
   Genes: 1185660.4.peg.911 or 1185660.4.peg.4080 or 1185660.4.peg.4079 or 1185660.4.peg.4081
2. Adenosine 5'-phosphosulfate reductase;, EC 1.8.4.10
   Adenosine 5'-phosphosulfate + Reduced thioredoxin -> AMP C10H12N5O7P + 2 H+ + hso3 + Oxidized thioredoxin  (cytosol)
   Genes: unknown gene and 1185660.4.peg.3356
Subsystem: Sulfur metabolism

1. ATP:D-mannose 6-phosphotransferase, chloroplast, EC 2.7.1.1, 2.7.1.7
   ATP C10H12N5O13P3 + D-Mannose <-> ADP C10H12N5O10P2 + H+ + D-Mannose 6-phosphate  (cytosol)
   Genes: 1185660.4.peg.1413
2. Fucokinase, EC 2.7.1.52
   ADP C10H12N5O10P2 + L-Fucose 1-phosphate + H+ <-> ATP C10H12N5O13P3 + L-Fucose  (cytosol)
   Genes: 1185660.4.peg.2140
Subsystem: Fructose and mannose metabolism

1. Amidase, EC 3.5.1.4
   Acetamide + H2O -> Acetate + Ammonium  (cytosol)
   Genes: 1185660.4.peg.2410 or 1185660.4.peg.1978
2. Choline dehydrogenase, EC 1.1.1, 1.1.1.1
   Betaine aldehyde + H+ + NADH <-> Choline C5H14NO + NAD+  (cytosol)
   Genes: 1185660.4.peg.751 or (1185660.4.peg.29 or 1185660.4.peg.180 or 1185660.4.peg.3035 or 1185660.4.peg.3115 or 1185660.4.peg.2389)
Subsystem: Other Amino Acid Metabolism

1. S-adenosylmethioninamine:putrescine 3-aminopropyltransferase, mitochondria, EC 2.5.1.16
   S-Adenosylmethioninamine + Putrescine -> 5-Methylthioadenosine + H+ + Spermidine  (cytosol)
   Genes: 1185660.4.peg.3804
Subsystem: Methionine metabolism;Urea cycle and metabolism of amino groups

1. B alanine pyruvate aminotransferase, EC 2.6.1.18
   Beta-Alanine + Pyruvate <-> L-Alanine + Malonate semialdehyde  (cytosol)
   Genes: 1185660.4.peg.2124 or 1185660.4.peg.2108
Subsystem: beta-Alanine metabolism

1. ATP:pantetheine-4'-phosphate adenylyltransferase, EC 2.7.7.3
   Dephospho-CoA + Diphosphate <-> ATP C10H12N5O13P3 + H+ + Pantetheine 4'-phosphate  (cytosol)
   Genes: 1185660.4.peg.2169
Subsystem: Cofactor and Prosthetic Group Biosynthesis, Pantothenate and CoA Biosynthesis

1. Arginase, EC 3.5.3.1
   L-Arginine + H2O -> Ornithine + Urea CH4N2O  (cytosol)
   Genes: 1185660.4.peg.3883
2. Glycine amidinotransferase (c), EC 2.1.4.1
   L-Arginine + Glycine <-> Guanidinoacetate + Ornithine  (cytosol)
   Genes: 1185660.4.peg.933
Subsystem: Urea cycle/amino group metabolism

1. Arginine/ornithine antiporter
   L-Arginine [extracellular space] + Ornithine [cytosol] <-> L-Arginine [cytosol] + Ornithine [extracellular space]
   Genes: 1185660.4.peg.4523 or 1185660.4.peg.3296
Subsystem: ARG transport

1. Aspartate aminotransferase, chloroplast, EC 2.6.1.1
   2-Oxoglutarate + L-Aspartate <-> L-Glutamate + Oxaloacetate  (cytosol)
   Genes: 1185660.4.peg.3324 or 1185660.4.peg.655
Subsystem: Alanine and aspartate metabolism;Glycine, serine and threonine metabolism

1. ATP maintenance requirement, EC 3.6.1.15, 3.6.1.3, 3.6.1.5
   ATP C10H12N5O13P3 + H2O -> ADP C10H12N5O10P2 + H+ + Phosphate  (cytosol)
   Genes: unknown gene
Subsystem: Biomass and maintenance functions

1. 5-Amino-6-(1-D-ribitylamino)uracil synthase, EC 3.1.3.-, 3.1.3.104
   5-Amino-6-(5'-phosphoribitylamino)uracil + H2O -> 4-(1-D-Ribitylamino)-5-aminouracil + Phosphate  (cytosol)
   Genes: unknown gene
2. 6,7-Dimethyl-8-(1-D-ribityl)lumazine:6,7-dimethyl-8-(1-D-ribityl) lumazine 2,3-butanediyltransferase, EC 2.5.1.78, 2.5.1.9
   6,7-Dimethyl-8-(1-D-ribityl)lumazine + 2 H2O + H+ + Phosphate <-> 4-(1-D-Ribitylamino)-5-aminouracil + 3,4-dihydroxy-2-butanone 4-phosphate  (cytosol)
   Genes: 1185660.4.peg.779
Subsystem: Riboflavin metabolism

1. Biotin acetyl CoA carboxylase ligase, EC 6.2.1.11, 6.3.4.10, 6.3.4.11
   Biotinyl 5 AMP C20H27N7O9PS + Diphosphate -> ATP C10H12N5O13P3 + Biotin + H+  (cytosol)
   Genes: 1185660.4.peg.3996 or 1185660.4.peg.3842
2. Biotinidase (biotin), EC 3.5.1.12
   Biocyt c + H2O <-> Biotin + L-Lysine  (cytosol)
   Genes: 1185660.4.peg.2005
Subsystem: Biotin metabolism

1. Branched-chain-amino-acid transaminase, glutamate forming, chloroplast, EC 2.6.1.42, 2.6.1.6, 2.6.1.67
   2-Oxoglutarate + L-Leucine <-> 4-Methyl-2-oxopentanoate + L-Glutamate  (cytosol)
   Genes: 1185660.4.peg.953
2. Branched-chain-amino-acid transaminase, valine forming, chloroplast, EC 2.6.1.42, 2.6.1.6
   2-Oxoglutarate + L-Valine <-> 3-Methyl-2-oxobutanoate + L-Glutamate  (cytosol)
   Genes: 1185660.4.peg.953
Subsystem: Valine, leucine and isoleucine degradation;Valine, leucine and isoleucine biosynthesis

1. Betaine-aldehyde dehydrogenase, EC 1.2.1.8
   Betaine aldehyde + H2O + NADP+ -> Glycine betaine + 2 H+ + NADPH  (cytosol)
   Genes: 1185660.4.peg.752
Subsystem: Alternate Carbon and Nitrogen source, Amines and Polyamines Metabolism

1. Catalase, EC 1.11.1.21, 1.11.1.6
   2 Hydrogen peroxide -> 2 H2O + O2  (cytosol)
   Genes: (1185660.4.peg.3862 or 1185660.4.peg.4194 or 1185660.4.peg.3039 or 1185660.4.peg.4534) or (1185660.4.peg.3039 or 1185660.4.peg.4534 or 1185660.4.peg.3862 or 1185660.4.peg.4194)
2. Superoxide dismutase, EC 1.15.1.1
   2 H+ + 2 Superoxide anion -> Hydrogen peroxide + O2  (cytosol)
   Genes: 1185660.4.peg.2037 or 1185660.4.peg.2584 or (1185660.4.peg.188 or 1185660.4.peg.187)
Subsystem: ROS Detoxification

1. L-Citramalyl-CoA hydro-lyase, mitochondrial, EC 4.2.1.56
   L-Citramalyl-CoA <-> H2O + Itaconyl CoA C26H35N7O19P3S  (cytosol)
   Genes: 1185660.4.peg.1805
Subsystem: C5-Branched dibasic acid metabolism

1. Chloride (Cl-1) transport via diffusion (extracellular to periplasm)
   Chloride [extracellular space] <-> Chloride [cytosol]
   Genes: 1185660.4.peg.3569
2. Cobalt (Co+2) transport via diffusion (extracellular to periplasm)
   Co2+ [extracellular space] <-> Co2+ [cytosol]
   Genes: 1185660.4.peg.2098
Subsystem: Transport, Outer Membrane Porin

1. Cytochrome-c oxidase (2 protons translocated) periplasm, EC 1.9.3.1
   2 Ferrocytochrome C [cytosol] + 4 H+ [cytosol] + 0.5 O2 [cytosol] -> 2 Ferricytochrome c [cytosol] + H2O [cytosol] + 2 H+ [extracellular space]
   Genes: 1185660.4.peg.3680 or 1185660.4.peg.3677
Subsystem: Energy Metabolism

1. N-acetyl-L,L-diaminopimelate deacetylase, EC 3.5.1.47
   H2O + N6-Acetyl-LL-2,6-diaminoheptanedioate <-> LL-2,6-Diaminoheptanedioate + Acetate  (cytosol)
   Genes: 1185660.4.peg.3638 or 1185660.4.peg.3639
Subsystem: Lysine biosynthesis

1. 2-dehydro-3-deoxy-D-gluconate transport via proton symport, reversible
   2-Dehydro-3-deoxy-D-gluconate [extracellular space] + H+ [extracellular space] <-> 2-Dehydro-3-deoxy-D-gluconate [cytosol] + H+ [cytosol]
   Genes: 1185660.4.peg.340
Subsystem: Secondary transporters

1. Dihydropyrimidinase (dihydrothymine), EC 3.5.2.2
   5,6-Dihydrothymine + H2O -> 3-Ureidoisobutyrate + H+  (cytosol)
   Genes: 1185660.4.peg.3381 or 1185660.4.peg.2895 or 1185660.4.peg.2831 or 1185660.4.peg.2778
Subsystem: Pyrimidine catabolism

1. Demethylphylloquinone methyltransferase, EC 2.1.1.163
   S-Adenosyl-L-methionine + Demethylphylloquinone -> S-Adenosyl-L-homocysteine + H+ + Phylloquinone  (cytosol)
   Genes: 1185660.4.peg.668
Subsystem: Phylloquinone biosynthesis

1. Fatty acid  CoA ligase  hexadecanoate, EC 6.2.1.3
   ATP C10H12N5O13P3 + CoA + Hexadecanoate (n-C16:0) -> AMP C10H12N5O7P + Palmitoyl-CoA (n-C16:0CoA) + Diphosphate  (cytosol)
   Genes: 1185660.4.peg.3392 or 1185660.4.peg.1922
2. Fatty acid  CoA ligase  octadecanoate, EC 6.2.1.3
   ATP C10H12N5O13P3 + CoA + Octadecanoate (n-C18:0) -> AMP C10H12N5O7P + Diphosphate + Stearoyl-CoA (n-C18:0CoA)  (cytosol)
   Genes: 1185660.4.peg.1922 or 1185660.4.peg.3392
Subsystem: Fatty acid activation

1. Formate dehydrogenase, EC 1.2.1.2
   Formate + NAD+ -> CO2 + NADH  (cytosol)
   Genes: 1185660.4.peg.2120 or 1185660.4.peg.2121
Subsystem: Methane metabolism

1. Farnesyltranstransferase, EC 2.5.1.29
   Farnesyl diphosphate + Isopentenyl diphosphate -> Geranylgeranyl diphosphate C20H33O7P2 + Diphosphate  (cytosol)
   Genes: 1185660.4.peg.3117 or 1185660.4.peg.2670
Subsystem: Cholesterol metabolism

1. Trans,trans,cis-geranylgeranyl diphosphate synthase, EC 2.5.1.-
   Farnesyl diphosphate + Isopentenyl diphosphate -> Diphosphate + Trans,trans,cis-Geranylgeranyl diphosphate  (cytosol)
   Genes: 1185660.4.peg.1659
Subsystem: N-Glycan biosynthesis

1. Glycerol-3-phosphate: acyl-coa acyltransferase (16:0), EC 2.3.1.15
   Glycerol 3-phosphate + H+ + Palmitoyl-CoA (n-C16:0CoA) -> 1-hexadecanoyl-sn-glycerol 3-phosphate + CoA  (cytosol)
   Genes: 1185660.4.peg.4105
2. D-Glyceraldehyde dehydrogenase, EC 1.2.1.3
   D-Glyceraldehyde + H2O + NAD+ -> (R)-Glycerate + 2 H+ + NADH  (cytosol)
   Genes: 1185660.4.peg.4081 or 1185660.4.peg.911 or 1185660.4.peg.4080 or 1185660.4.peg.4079
Subsystem: Glycerolipid metabolism

1. L glutamate 5 semialdehyde dehydratase  reversible  mitochondrial
   L-Glutamate 5-semialdehyde -> 1-Pyrroline-5-carboxylate + H2O + H+  (cytosol)
   Genes: unknown gene
Subsystem: Proline Metabolism

1. Glutamate---ammonia ligase, chloroplast, EC 6.3.1.2
   ATP C10H12N5O13P3 + L-Glutamate + Ammonium -> ADP C10H12N5O10P2 + L-Glutamine + H+ + Phosphate  (cytosol)
   Genes: 1185660.4.peg.182
Subsystem: Glutamate metabolism;Nitrogen metabolism

1. Glutaminase, EC 1.4.1.13, 1.4.7.1, 3.5.1.2
   L-Glutamine + H2O -> L-Glutamate + Ammonium  (cytosol)
   Genes: 1185660.4.peg.4569
Subsystem: Glutamate metabolism

1. Glyceraldehyde-3-phosphate dehydrogenase (NADP+) (phosphorylating), EC 1.2.1.13, 1.2.1.59
   3-Phospho-D-glyceroyl phosphate + H+ + NADPH -> Glyceraldehyde 3-phosphate + NADP+ + Phosphate  (cytosol)
   Genes: 1185660.4.peg.2099
Subsystem: Carbon fixation

1. Glutamate---cysteine ligase, EC 6.3.2.2
   ATP C10H12N5O13P3 + L-Cysteine + L-Glutamate -> ADP C10H12N5O10P2 + Gamma-L-Glutamyl-L-cysteine + H+ + Phosphate  (cytosol)
   Genes: 1185660.4.peg.760
Subsystem: Glutamate metabolism;Glutathione metabolism

1. Glutamate dehydrogenase, EC 1.4.1.2, 1.4.1.3, 1.4.1.4
   2-Oxoglutarate + H+ + NADH + Ammonium <-> L-Glutamate + H2O + NAD+  (cytosol)
   Genes: 1185660.4.peg.2135
Subsystem: Glutamate metabolism;Nitrogen metabolism;Arginine and proline metabolism

1. GLNSP3, EC 6.3.1.2
   ATP C10H12N5O13P3 + Ammonium + Undecaprenyl-diphospho-N-acetylmuramoyl-(N-acetylglucosamine)-L-ala-D-glu-meso-2,6-diaminopimeloyl-D-ala-D-ala -> ADP C10H12N5O10P2 + H+ + Phosphate + Undecaprenyl-diphospho-N-acetylmuramoyl-(N-acetylglucosamine)-L-alanyl-D-glutaminyl-meso-2,6-diaminopimeloyl-D-alanyl-D-alanine  (cytosol)
   Genes: 1185660.4.peg.182
Subsystem: Peptidoglycan biosynthesis

1. Trans-hexaprenyltranstransferase, EC 2.5.1.-
   All trans Hexaprenyl diphosphate C30H49O7P2 + Isopentenyl diphosphate -> All-trans-Heptaprenyl diphosphate + Diphosphate  (cytosol)
   Genes: 1185660.4.peg.3117 or 1185660.4.peg.2670
Subsystem: Teichoic acid biosynthesis

1. Homoserine dehydrogenase, EC 1.1.1.3
   L-Aspartate 4-semialdehyde + H+ + NADPH -> L-Homoserine + NADP+  (cytosol)
   Genes: (1185660.4.peg.1860 or 1185660.4.peg.2759) or (1185660.4.peg.2759 or 1185660.4.peg.1860)
Subsystem: Glycine, serine and threonine metabolism;Lysine biosynthesis

1. HSDx
   L-Aspartate 4-semialdehyde + H+ + NADH -> L-Homoserine + NAD+  (cytosol)
   Genes: (1185660.4.peg.2759 or 1185660.4.peg.1860) or (1185660.4.peg.2759 or 1185660.4.peg.1860)
Subsystem: Glycine, serine, alanine, and threonine metabolism

1. Isocitrate dehydrogenase (NAD), EC 1.1.1.286, 1.1.1.41
   Isocitrate + NAD+ -> 2-Oxoglutarate + CO2 + NADH  (cytosol)
   Genes: 1185660.4.peg.1077
Subsystem: Citrate cycle (TCA cycle)

1. Alpha glucosidase, EC 3.2.1.20
   H2O + Maltose C12H22O11 -> 2 D-Glucose  (cytosol)
   Genes: (1185660.4.peg.2522 or 1185660.4.peg.4068) or (1185660.4.peg.2526 or 1185660.4.peg.3193 or 1185660.4.peg.1813)
Subsystem: Starch and sucrose metabolism

1. MCLOR
   H+ + Mercaptopyruvate + NADH <-> 3-Mercaptolactate + NAD+  (cytosol)
   Genes: 1185660.4.peg.109
Subsystem: Methionine and cysteine metabolism

1. Malate dehydrogenase (oxaloacetate decarboxylating) (NADP+), EC 1.1.1.40
   L-Malate + NADP+ -> CO2 + NADPH + Pyruvate  (cytosol)
   Genes: 1185660.4.peg.3300
Subsystem: Carbon fixation;Pyruvate metabolism

1. Methylmalonate-semialdehyde dehydrogenase (malonic semialdehyde), EC 1.2.1, 1.2.1.18, 1.2.1.27
   Acetyl-CoA + CO2 + NADH <-> CoA + Malonate semialdehyde + NAD+  (cytosol)
   Genes: 1185660.4.peg.1536
Subsystem: Inositol Metabolism

1. Na+/H+ antiporter, chloroplast
   H+ [extracellular space] + Sodium [cytosol] <-> H+ [cytosol] + Sodium [extracellular space]
   Genes: 1185660.4.peg.3500 or (unknown gene and 1185660.4.peg.3500)
Subsystem: Transport, chloroplast

1. NADH dehydrogenase (ubiquinone-8 & 3.5 protons), EC 1.6.5.3
   3.5 H+ [cytosol] + NADH [cytosol] + Ubiquinone-8 [cytosol] -> 3.5 H+ [extracellular space] + NAD+ [cytosol] + Ubiquinol-8 [cytosol]
   Genes: 1185660.4.peg.2610 and 1185660.4.peg.2600 and 1185660.4.peg.2599 and 1185660.4.peg.2608 and 1185660.4.peg.2607 and 1185660.4.peg.2611 and 1185660.4.peg.2606 and 1185660.4.peg.2598 and 1185660.4.peg.2604 and 1185660.4.peg.2609 and 1185660.4.peg.2602 and 1185660.4.peg.2601 and 1185660.4.peg.2605 and 1185660.4.peg.2603
Subsystem: Oxidoreduction of electron transfer metabolites

1. Neoxanthin synthase, EC 5.3.99.9
   Neoxanthin <-> Violaxanthin  (cytosol)
   Genes: 1185660.4.peg.3096
Subsystem: Carotenoid biosynthesis

1. Nicotinamide ribonucleotide phosphohydrolase, EC 3.1.3.-, 3.1.3.5
   H2O + NMN C11H14N2O8P -> Phosphate + N Ribosylnicotinamide C11H15N2O5  (cytosol)
   Genes: 1185660.4.peg.1452
2. 5'-nucleotidase, EC 3.1.3.-, 3.1.3.5
   H2O + Nicotinate D-ribonucleotide -> Nicotinate D-ribonucleoside + Phosphate  (cytosol)
   Genes: 1185660.4.peg.1452
Subsystem: NAD Metabolism

1. Precorrin-8X methylmutase, EC 5.4.99.61
   Hydrogenobyrinate <-> 2 H+ + Precorrin 8  (cytosol)
   Genes: 1185660.4.peg.3788
Subsystem: Cofactor biosynthesis: Vitamin B12

1. Pyruvate dehydrogenase (acetyl-transferring), EC 1.2.4.1, 2.2.1.6, 4.1.1.1
   H+ + Pyruvate + Thiamine diphosphate -> 2-(alpha-Hydroxyethyl)thiamine diphosphate + CO2  (cytosol)
   Genes: (1185660.4.peg.3281 and unknown gene) or 1185660.4.peg.3282 or 1185660.4.peg.559
2. Pyruvate dehydrogenase (lipoamide), chloroplast irreversible, EC 1.2.4.1
   2-(alpha-Hydroxyethyl)thiamine diphosphate + Lipoamide C8H15NOS2 <-> S-Acetyldihydrolipoamide + Thiamine diphosphate  (cytosol)
   Genes: 1185660.4.peg.559
Subsystem: Glycolysis / Gluconeogenesis;Alanine and aspartate metabolism

1. Pyruvate dehydrogenase (dihydrolipoamide) reversible, EC 2.3.1.12, 2.3.1.168
   Acetyl-CoA + Dihydrolipoamide C8H17NOS2 <-> S-Acetyldihydrolipoamide + CoA  (cytosol)
   Genes: 1185660.4.peg.3735 or 1185660.4.peg.3734
Subsystem: Gluconeogenesis

1. L-Phenylalanine,tetrahydrobiopterin:oxygen oxidoreductase (4-hydroxylating) Phenylalanine, tyrosine and tryptophan biosynthesis EC:1.14.16.1, EC 1.14.16.4
   O2 + L-Phenylalanine + Tetrahydrobiopterin -> 6,7-Dihydrobiopterin + H2O + L-Tyrosine  (cytosol)
   Genes: 1185660.4.peg.149
Subsystem: Homogentisate Pathway

1. L-Phenylalanine carboxy-lyase, EC 4.1.1.28, 4.1.1.53
   H+ + L-Phenylalanine -> CO2 + Phenethylamine  (cytosol)
   Genes: 1185660.4.peg.850
2. Phenylpyruvate:oxygen oxidoreductase (hydroxylating,decarboxylating), EC 1.13.11.27
   O2 + Phenylpyruvate -> 2-Hydroxyphenylacetate + CO2  (cytosol)
   Genes: 1185660.4.peg.424 or 1185660.4.peg.424
Subsystem: Phenylalanine metabolism

1. 4'-Phosphopantothenate:L-cysteine ligase, EC 6.3.2, 6.3.2.5
   D-4'-Phosphopantothenate + ATP C10H12N5O13P3 + L-Cysteine -> N-((R)-4-Phosphopantothenoyl)-L-cysteine + AMP C10H12N5O7P + H+ + Diphosphate  (cytosol)
   Genes: 1185660.4.peg.3790
Subsystem: CoA Biosynthesis

1. Phosphoribosylamine---glycine ligase, EC 6.3.4.13
   ATP C10H12N5O13P3 + Glycine + 5-Phospho-beta-D-ribosylamine -> ADP C10H12N5O10P2 + N1-(5-Phospho-D-ribosyl)glycinamide + H+ + Phosphate  (cytosol)
   Genes: 1185660.4.peg.493
Subsystem: Purine metabolism (De novo)

1. Trans pentaprenyltranstransferase  mitochondrial, EC 2.5.1.-
   Isopentenyl diphosphate + All trans Pentaprenyl diphosphate C25H41O7P2 -> All trans Hexaprenyl diphosphate C30H49O7P2 + Diphosphate  (cytosol)
   Genes: 1185660.4.peg.2670 or 1185660.4.peg.3117
Subsystem: Quinone Biosynthesis

1. Peroxidase (multiple substrates), EC 1.11.1.21, 1.11.1.6, 1.11.1.7
   Hydrogen peroxide + Methanol <-> Formaldehyde + 2 H2O  (cytosol)
   Genes: (1185660.4.peg.4534 or 1185660.4.peg.3039 or 1185660.4.peg.4194 or 1185660.4.peg.3862) or 1185660.4.peg.4534
Subsystem: Redox Metabolism

1. Prolyl 4-hydroxylase, EC 1.14.11, 1.14.11.2
   2-Oxoglutarate + O2 + L-Proline -> Trans 4 Hydroxy L proline C5H9NO3 + CO2 + Succinate  (cytosol)
   Genes: 1185660.4.peg.1584 or 1185660.4.peg.727
Subsystem: Amino acid metabolism: Proline and Arginine metabolism

1. Phosphoserine phosphatase  D serine, EC 3.1.3.3
   H2O + D-O-Phosphoserine -> Phosphate + D-Serine  (cytosol)
   Genes: 1185660.4.peg.2954
Subsystem: Amino acids and related molecules

1. PUTA3, EC 1.2.1.88, 1.5.1.12
   L-Glutamate 5-semialdehyde + H2O + NAD+ -> L-Glutamate + 2 H+ + NADH  (cytosol)
   Genes: 1185660.4.peg.3682
2. 3-methylmalate hydratase, EC 4.2.1.35
   Citraconate + H2O <-> D-erythro-3-Methylmalate  (cytosol)
Subsystem: Amino Acid Metabolism

1. Retinol dehydrogenase (all-trans), EC 1.1.1.1, 1.1.1.105
   H+ + NADH + All-trans-Retinal <-> NAD+ + All-trans-Retinol  (cytosol)
   Genes: 1185660.4.peg.180 or 1185660.4.peg.29 or 1185660.4.peg.2389 or 1185660.4.peg.3035 or 1185660.4.peg.3115
Subsystem: VITAMIN A METABOLISM

1. Hexosaminidase, EC 3.2.1.52
   N,N'-diacetylchitobiose + H2O -> 2 N-Acetyl-D-glucosamine  (cytosol)
   Genes: 1185660.4.peg.2801
Subsystem: Amino sugar and nucleotide sugar metabolism

1. Hydroxybenzoate octaprenyltransferase, EC 2.5.1.-, 2.5.1.39
   4-Hydroxybenzoate + MNXM53112 -> 3-Octaprenyl-4-hydroxybenzoate + H+ + Diphosphate  (cytosol)
   Genes: 1185660.4.peg.1241
Subsystem: Ubiquinone and other terpenoid-quinone biosynthesis

1. UDP-3-O-(3-hydroxymyristoyl)glucosamine acyltransferase, EC 2.3.1.191
   (R)-3-Hydroxytetradecanoyl-[acyl-carrier protein] + UDP-3-O-(3-hydroxytetradecanoyl)-D-glucosamine -> ACP + UDP-2,3-bis(3-hydroxytetradecanoyl)glucosamine  (cytosol)
   Genes: 1185660.4.peg.1653
Subsystem: Lipopolysaccharide biosynthesis

1. 1,4-dihydroxy-2-naphthoate octaprenyltransferase, EC 2.5.1.74
   MNXM53112 + 1,4-Dihydroxy-2-naphthoate -> 2-Demethylmenaquinol 8 + CO2 + Diphosphate  (cytosol)
   Genes: unknown gene
Subsystem: superpathway of chorismate metabolism

1. D-Galactosyl-N-acetyl-D-galactosaminyl-(N-acetylneuraminyl)-D-, EC 3.2.1.23
   MNXM7555 + Beta D-Galactose <-> MNXM1225 + H2O  (cytosol)
   Genes: 1185660.4.peg.1812 or 1185660.4.peg.1532 or 1185660.4.peg.2807 or 1185660.4.peg.4091 or 1185660.4.peg.1531
Subsystem: Glycosphingolipid biosynthesis - ganglio series

1. Sulfate adenylyltransferase, EC 2.7.7.4
   Adenosine 5'-phosphosulfate + Diphosphate <-> ATP C10H12N5O13P3 + H+ + Sulfate  (cytosol)
   Genes: 1185660.4.peg.3353 or 1185660.4.peg.3352
2. Uridylate kinase (dUMP), mitochondrial, EC 2.7.4.13, 2.7.4.4, 2.7.4.9
   ATP C10H12N5O13P3 + DUMP C9H11N2O8P -> ADP C10H12N5O10P2 + DUDP C9H11N2O11P2  (cytosol)
   Genes: 1185660.4.peg.3224
Subsystem: Nucleotides

1. S adenosyl methionine delta 24 sterol c methyltransferase, EC 2.1.1.41
   S-Adenosyl-L-methionine + Zymosterol C27H44O <-> S-Adenosyl-L-homocysteine + Fecosterol C28H46O + H+  (cytosol)
   Genes: 1185660.4.peg.890
Subsystem: Sterol Metabolism

1. D-sorbitol transport via PEP:Pyr PTS
   Pyruvate [cytosol] + D-Sorbitol 6-phosphate [cytosol] <-> Phosphoenolpyruvate [cytosol] + D-Sorbitol [extracellular space]
   Genes: unknown gene and (1185660.4.peg.2706 or 1185660.4.peg.2139) and unknown genes
Subsystem: PEP-dependent transporter

1. Selanocystathionine beta-synthase, EC 4.2.1.22
   H2O + Selenocystathionine <-> Selenohomocysteine + L-Serine  (cytosol)
   Genes: 1185660.4.peg.3491 or 1185660.4.peg.4405
Subsystem: Selenoamino acid metabolism

1. O-Succinyl-L-homoserine succinate-lyase (deaminating;2-oxobutanoate-forming), EC 2.5.1.48, 4.2.99.9, 4.3.1
   H2O + O-Succinyl-L-homoserine -> 2-Oxobutanoate + H+ + Ammonium + Succinate  (cytosol)
   Genes: 1185660.4.peg.2760
Subsystem: Cysteine and methionine metabolism

1. Serine-pyruvate aminotransferase, EC 2.6.1.51
   Pyruvate + L-Serine <-> L-Alanine + Hydroxypyruvate  (cytosol)
   Genes: 1185660.4.peg.295 and 1185660.4.peg.295
Subsystem: Alanine, aspartate and glutamate metabolism

1. Succinyl-CoA ligase (ADP-forming), EC 6.2.1.5
   ADP C10H12N5O10P2 + Phosphate + Succinyl-CoA -> ATP C10H12N5O13P3 + CoA + Succinate  (cytosol)
   Genes: 1185660.4.peg.4572 and 1185660.4.peg.4573
Subsystem: TCA cycle;CO2 fixation

1. Sucrose hydrolyzing enxyme  extracellular, EC 2.4.1.10, 2.4.1.4, 2.4.1.9
   H2O + Sucrose C12H22O11 -> D-Fructose + D-Glucose  (cytosol)
   Genes: 1185660.4.peg.2799 or 1185660.4.peg.1529
Subsystem: Galactose metabolism

1. Hydrogen peroxide reductase (thioredoxin), EC 1.11.1.15, 1.11.1.16
   Hydrogen peroxide + Reduced thioredoxin -> 2 H2O + Oxidized thioredoxin  (cytosol)
   Genes: 1185660.4.peg.3628 or 1185660.4.peg.4558
Subsystem: Cofactor and Prosthetic Group Metabolism

1. Urease, EC 3.5.1.5
   H2O + 2 H+ + Urea CH4N2O -> CO2 + 2 Ammonium  (cytosol)
   Genes: 1185660.4.peg.1032
Subsystem: UREA CYCLE

1. URFGTT, EC 2.1.1.163, 2.1.1.201
   2-Octaprenyl-6-methoxy-1,4-benzoquinone + S-Adenosyl-L-methionine -> 2-Octaprenyl-3-methyl-6-methoxy-1,4-benzoquinone + S-Adenosyl-L-homocysteine + H+  (cytosol)
   Genes: 1185660.4.peg.668
Subsystem: Ubiquinone Biosynthesis

1. 4-hydroxy-tetrahydrodipicolinate synthase
   L-Aspartate 4-semialdehyde + Pyruvate <-> (2S,4S)-4-Hydroxy-2,3,4,5-tetrahydrodipicolinate + H2O + H+  (cytosol)
2. 4-hydroxy-tetrahydrodipicolinate reductase
   (2S,4S)-4-Hydroxy-2,3,4,5-tetrahydrodipicolinate [cytosol] + H+ [cytosol] + NADPH [cytosol] <-> H2O + NADP+ [cytosol] + 2,3,4,5-Tetrahydrodipicolinate [cytosol]
Subsystem: Amino acid metabolism: Lysine biosynthesis